# ABC transporters - Delftia acidovorans
KEGG pathway dac02010
Organism: Delftia acidovorans (Prokaryotes > Bacteria > Betaproteobacteria > Delftia)
Projected from a reference pathway through KEGG orthologs, so not all of it need apply to this organism.
Class: Environmental Information Processing > Membrane transport

The ATP-binding cassette (ABC) transporters form one of the largest known protein families, and are widespread in bacteria, archaea, and eukaryotes. They couple ATP hydrolysis to active transport of a wide variety of substrates such as ions, sugars, lipids, sterols, peptides, proteins, and drugs. The structure of a prokaryotic ABC transporter usually consists of three components; typically two integral membrane proteins each having six transmembrane segments, two peripheral proteins that bind and hydrolyze ATP, and a periplasmic (or lipoprotein) substrate-binding protein. Many of the genes for the three components form operons as in fact observed in many bacterial and archaeal genomes. On the other hand, in a typical eukaryotic ABC transporter, the membrane spanning protein and the ATP-binding protein are fused, forming a multi-domain protein with the membrane-spanning domain (MSD) and the nucleotide-binding domain (NBD).

Interactions and regulation (reference wiring, genes placed by orthology):
- Key: -> activation, -| inhibition, => induced expression, =| repressed expression, --- binding, -+- dissociation, ..> indirect effect, -/- lost interaction, ... state change.
- Sulfate/Thiosulfate is linked to the complex of Daci_4587 [cysA] + Daci_4588 [cysW] + Daci_4589 [cysU] + Daci_4590 [cysP] (relation type not given)
- Orthophosphate is linked to the complex of Daci_4915 [pstB] + Daci_4916 [pstA] + Daci_4917 [pstC] + Daci_4918 [pstS] (relation type not given)
- Tungstate is linked to Daci_4646 [tupA] (relation type not given)
- Nitrate/Nitrite/Cyanate is linked to the complex of Daci_2375 [nrtC] + Daci_2376 [nrtB] + Daci_2377 [nrtA] (relation type not given)
- Orthophosphoric monoester is linked to the complex of Daci_2409 [phnC]/Daci_2676 [phnC]/Daci_3337 [phnC] + Daci_2674 [phnE]/Daci_3336 [phnE] + Daci_2408 [phnD]/Daci_2675 [phnD]/Daci_3338 [phnD] (relation type not given)
- Lipopolysaccharide is linked to the complex of Daci_1314 [wzt] + Daci_1313 [wzm] (relation type not given)
- Alkanesulfonate is linked to the complex of Daci_4418 [ssuB]/Daci_4636 [ssuB]/Daci_5619 [ssuB] + Daci_4637 [ssuC]/Daci_5618 [ssuC] + Daci_4416 [ssuA] group (Daci_4416 [ssuA], Daci_4639 [ssuA], Daci_4640 [ssuA], Daci_4899 [ssuA], Daci_5617 [ssuA]) (relation type not given)
- L-Glutamate/L-Aspartate is linked to the complex of Daci_1367 [gltL] + Daci_1365 [gltJ] + Daci_1366 [gltK] + Daci_0070 [gltI]/Daci_1364 [gltI] (relation type not given)
- Fe3+ is linked to the complex of Daci_1133 [afuC] group (Daci_1133 [afuC], Daci_1283 [afuC], Daci_1588 [afuC], Daci_4799 [afuC]) + Daci_1284 [afuB]/Daci_1589 [afuB]/Daci_4800 [afuB] + Daci_1282 [afuA]/Daci_4743 [afuA]/Daci_4801 [afuA] (relation type not given)
- Molybdate is linked to the complex of Daci_1518 [modC] + Daci_1519 [modB]/Daci_3882 [modB] + Daci_1520 [modA]/Daci_2545 [modA]/Daci_3883 [modA] (relation type not given)
- L-Amino acid is linked to the complex of Daci_3604 [aapM] + Daci_3605 [aapQ] + Daci_3606 [aapJ] (relation type not given)
- L-Glutamate is linked to the complex of Daci_4389 [gluD] + Daci_4388 [gluC] + Daci_4387 [gluB] (relation type not given)
- Lipoprotein is linked to the complex of Daci_5400 [lolD] + Daci_5401 [lolC_E_F] (relation type not given)
- Lipopolysaccharide is linked to the complex of Daci_0673 [lptB] + Daci_3537 [lptG] + Daci_3538 [lptF] (relation type not given)
- Maltose/Maltodextrin is linked to Daci_5593 [malK] (relation type not given)
- Betaine/Choline/L-Proline is linked to the complex of Daci_2668 [proV] + Daci_2667 [proW] + Daci_2666 [proX] (relation type not given)
- Galactose oligosaccharide/Cyclomaltodextrin/Maltodextrin is linked to Daci_5593 [malK] (relation type not given)
- L-Valine/L-Leucine/L-Isoleucine is linked to the complex of Daci_0028 [livF] group (Daci_0028 [livF], Daci_0081 [livF], Daci_0263 [livF], Daci_0575 [livF], Daci_1154 [livF], Daci_2553 [livF], Daci_3312 [livF], Daci_4335 [livF], Daci_4484 [livF], Daci_4819 [livF], Daci_5163 [livF], Daci_5351 [livF], Daci_6027 [livF]) + Daci_0574 [livG] group (Daci_0574 [livG], Daci_0032 [livG], Daci_0080 [livG], Daci_0262 [livG], Daci_1158 [livG], Daci_2552 [livG], Daci_3028 [livG], Daci_3311 [livG], Daci_4334 [livG], Daci_4485 [livG], Daci_4818 [livG], Daci_5164 [livG], Daci_5352 [livG], Daci_6026 [livG]) + Daci_0030 [livM] group (Daci_0030 [livM], Daci_0079 [livM], Daci_0261 [livM], Daci_1156 [livM], Daci_2555 [livM], Daci_3310 [livM], Daci_4333 [livM], Daci_4486 [livM], Daci_4821 [livM], Daci_5160 [livM], Daci_5353 [livM], Daci_6025 [livM]) + Daci_0031 [livH] group (Daci_0031 [livH], Daci_0078 [livH], Daci_0260 [livH], Daci_0573 [livH], Daci_1157 [livH], Daci_2554 [livH], Daci_3026 [livH], Daci_3309 [livH], Daci_4332 [livH], Daci_4487 [livH], Daci_4820 [livH], Daci_5161 [livH], Daci_5354 [livH], Daci_6024 [livH]) + Daci_0029 [livK] group (Daci_0029 [livK], Daci_0077 [livK], Daci_0182 [livK], Daci_0264 [livK], Daci_0572 [livK], Daci_1070 [livK], Daci_1155 [livK], Daci_2197 [livK], Daci_2318 [livK], Daci_2382 [livK], Daci_2551 [livK], Daci_3025 [livK], Daci_3307 [livK], Daci_3308 [livK], Daci_3638 [livK], Daci_4331 [livK], Daci_4488 [livK], Daci_4810 [livK], Daci_4823 [livK], Daci_5162 [livK], Daci_6023 [livK]) (relation type not given)
- Mannitol/D-Sorbitol is linked to the complex of Daci_5593 [malK] + Daci_5594 [smoG] + Daci_5595 [smoF] + Daci_5596 [smoE] (relation type not given)
- D-Methionine is linked to the complex of Daci_1781 [metN] group (Daci_1781 [metN], Daci_3172 [metN], Daci_4598 [metN], Daci_5613 [metN]) + Daci_1780 [metI] group (Daci_1780 [metI], Daci_3173 [metI], Daci_4597 [metI], Daci_5612 [metI]) + Daci_1777 [metQ] group (Daci_1777 [metQ], Daci_1782 [metQ], Daci_1783 [metQ], Daci_2841 [metQ], Daci_3174 [metQ], Daci_4596 [metQ], Daci_4605 [metQ], Daci_5614 [metQ]) (relation type not given)
- Urea is linked to the complex of Daci_0224 [urtE] + Daci_0223 [urtD] + Daci_0222 [urtC] + Daci_0221 [urtB] + Daci_0220 [urtA] (relation type not given)
- alpha,alpha-Trehalose/Maltose is linked to Daci_5593 [malK] (relation type not given)
- Phospholipid is linked to the complex of Daci_0366 [mlaF]/Daci_5536 [mlaF] + Daci_0365 [mlaE]/Daci_2917 [mlaE]/Daci_5535 [mlaE] + Daci_5532 [mlaC] + Daci_0367 [mlaD]/Daci_2918 [mlaD]/Daci_5534 [mlaD] + Daci_5531 [mlaB] (relation type not given)
- Coelichelin/Fe-enterobactin is linked to the complex of Daci_3150 [fepB] + Daci_3151 [fepD] + Daci_3149 [fepC] + Daci_3152 [fepG] (relation type not given)
- Adenosine/Inosine/Uridine is linked to the complex of Daci_2138 [bmpA]/Daci_2142 [bmpA]/Daci_2146 [bmpA] + Daci_2137 [nupC] + Daci_2135 [nupA] + Daci_2136 [nupB] (relation type not given)
- AI-2/D-Ribose/D-Xylose is linked to the complex of Daci_3182 [rbsA] + Daci_3181 [rbsC] + Daci_3183 [rbsB] (relation type not given)
- Nickel is linked to Daci_3113 [cbiK] (relation type not given)
- Biotin is linked to the complex of Daci_4600 [bioN] + Daci_4599 [bioM] + Daci_4601 [bioY] (relation type not given)
- Xylitol is linked to the complex of Daci_4583 [xltA] + Daci_4580 [xltB] + Daci_4582 [xltC] (relation type not given)
- Biotin is linked to Daci_4601 [bioY] (relation type not given)
- sn-Glycerol 3-phosphate is linked to the complex of Daci_5307 [ugpC]/Daci_5468 [ugpC] + Daci_5304 [ugpE]/Daci_5467 [ugpE] + Daci_5305 [ugpA]/Daci_5466 [ugpA] + Daci_5306 [ugpB]/Daci_5465 [ugpB] (relation type not given)
- myo-Inositol is linked to the complex of Daci_2929 [inositol transport system ATP-binding protein] + Daci_2928 [inositol transport system permease protein] + Daci_2930 [inositol transport system substrate-binding protein] (relation type not given)
- Glycerol is linked to the complex of Daci_1025 [glpS] + Daci_1028 [glpQ] + Daci_1027 [glpP] + Daci_1030 [glpV] + Daci_1026 [glpT] (relation type not given)

Genes:
- Daci_4590: sulfate ABC transporter, periplasmic sulfate-binding protein [K02048]
- Daci_4641: sulfate ABC transporter, periplasmic sulfate-binding protein [K23163]
- Daci_4589: sulfate ABC transporter, inner membrane subunit CysT [K02046]
- Daci_4588: sulfate ABC transporter, inner membrane subunit CysW [K02047]
- Daci_4587: sulfate ABC transporter, ATPase subunit [K02045; EC 7.3.2.3]
- Daci_4646: conserved hypothetical protein [K05772]
- Daci_2377: twin-arginine translocation pathway signal [K15576]
- Daci_2376: nitrate ABC transporter, inner membrane subunit [K15577]
- Daci_2375: nitrate ABC transporter, ATPase subunits C and D [K15578; EC 7.3.2.4]
- Daci_4416: Substrate-binding region of ABC-type glycine betaine transport system [K15553]
- Daci_4639: aliphatic sulfonates family ABC transporter, periplsmic ligand-binding protein [K15553]
- Daci_4640: aliphatic sulfonates family ABC transporter, periplsmic ligand-binding protein [K15553]
- Daci_4899: twin-arginine translocation pathway signal [K15553]
- Daci_5617: ABC-type nitrate/sulfonate/bicarbonate transport system periplasmic component [K15553]
- Daci_4637: binding-protein-dependent transport systems inner membrane component [K15554]
- Daci_5618: binding-protein-dependent transport systems inner membrane component [K15554]
- Daci_4418: ABC transporter related [K15555; EC 7.6.2.14]
- Daci_4636: ABC transporter related [K15555; EC 7.6.2.14]
- Daci_5619: ABC transporter related [K15555; EC 7.6.2.14]
- Daci_1520: molybdenum ABC transporter, periplasmic molybdate-binding protein [K02020]
- Daci_2545: extracellular solute-binding protein, family 1 [K02020]
- Daci_3883: molybdenum ABC transporter, periplasmic molybdate-binding protein [K02020]
- Daci_1519: molybdate ABC transporter, inner membrane subunit [K02018]
- Daci_3882: binding-protein-dependent transport systems inner membrane component [K02018]
- Daci_1518: molybdate ABC transporter, ATPase subunit [K02017; EC 7.3.2.5]
- Daci_1282: 2-aminoethylphosphonate ABC transport system, 1-aminoethylphosphonate-binding protein component [K02012]
- Daci_4743: extracellular solute-binding protein family 1 [K02012]
- Daci_4801: extracellular solute-binding protein family 1 [K02012]
- Daci_1284: 2-aminoethylphosphonate ABC transport system, permease protein [K02011]
- Daci_1589: binding-protein-dependent transport systems inner membrane component [K02011]
- Daci_4800: binding-protein-dependent transport systems inner membrane component [K02011]
- Daci_1133: ABC transporter related [K02010; EC 7.2.2.7]
- Daci_1283: ABC transporter related [K02010; EC 7.2.2.7]
- Daci_1588: ABC transporter related [K02010; EC 7.2.2.7]
- Daci_4799: ABC transporter related [K02010; EC 7.2.2.7]
- Daci_2666: Substrate-binding region of ABC-type glycine betaine transport system [K02002]
- Daci_2667: binding-protein-dependent transport systems inner membrane component [K02001]
- Daci_2668: glycine betaine/L-proline ABC transporter, ATPase subunit [K02000; EC 7.6.2.9]
- Daci_5593: ABC transporter related [K10111; EC 7.5.2.-]
- Daci_5596: extracellular solute-binding protein family 1 [K10227]
- Daci_5595: binding-protein-dependent transport systems inner membrane component [K10228]
- Daci_5594: binding-protein-dependent transport systems inner membrane component [K10229]
- Daci_5532: toluene tolerance family protein [K07323]
- Daci_0367: Mammalian cell entry related domain protein [K02067]
- Daci_2918: Mammalian cell entry related domain protein [K02067]
- Daci_5534: Mammalian cell entry related domain protein [K02067]
- Daci_0365: protein of unknown function DUF140 [K02066]
- Daci_2917: ABC-type transport system ipermease component [K02066]
- Daci_5535: protein of unknown function DUF140 [K02066]
- Daci_5531: sulfate transporter/antisigma-factor antagonist STAS [K07122]
- Daci_0366: ABC transporter related [K02065]
- Daci_5536: ABC transporter related [K02065]
- Daci_2138: basic membrane lipoprotein [K07335]
- Daci_2142: basic membrane lipoprotein [K07335]
- Daci_2146: basic membrane lipoprotein [K07335]
- Daci_2136: inner-membrane translocator [K23535]
- Daci_2137: inner-membrane translocator [K23536]
- Daci_2135: ABC transporter related [K23537]
- Daci_3183: periplasmic binding protein/LacI transcriptional regulator [K10439]
- Daci_3181: Monosaccharide-transporting ATPase [K10440]
- Daci_3182: ABC transporter related [K10441; EC 7.5.2.7]
- Daci_4582: periplasmic binding protein/LacI transcriptional regulator [K17205]
- Daci_4580: Monosaccharide-transporting ATPase [K17206]
- Daci_4583: ABC transporter related [K17207]
- Daci_2930: periplasmic binding protein/LacI transcriptional regulator [K17213]
- Daci_2928: Monosaccharide-transporting ATPase [K17214]
- Daci_2929: ABC transporter related [K17215]
- Daci_1030: extracellular solute-binding protein, family 1 [K17321]
- Daci_1027: binding-protein-dependent transport systems inner membrane component [K17322]
- Daci_1028: binding-protein-dependent transport systems inner membrane component [K17323]
- Daci_1025: ABC transporter related [K17324]
- Daci_1026: ABC transporter related [K17325]
- Daci_5306: extracellular solute-binding protein family 1 [K05813]
- Daci_5465: extracellular solute-binding protein family 1 [K05813]
- Daci_5305: binding-protein-dependent transport systems inner membrane component [K05814]
- Daci_5466: binding-protein-dependent transport systems inner membrane component [K05814]
- Daci_5304: binding-protein-dependent transport systems inner membrane component [K05815]
- Daci_5467: binding-protein-dependent transport systems inner membrane component [K05815]
- Daci_5307: ABC transporter related [K05816; EC 7.6.2.10]
- Daci_5468: ABC transporter related [K05816; EC 7.6.2.10]
- Daci_4918: phosphate ABC transporter, periplasmic phosphate-binding protein [K02040]
- Daci_4917: phosphate ABC transporter, inner membrane subunit PstC [K02037]
- Daci_4916: phosphate ABC transporter, inner membrane subunit PstA [K02038]
- Daci_4915: phosphate ABC transporter, ATPase subunit [K02036; EC 7.3.2.1]
- Daci_2408: phosphonate ABC transporter, periplasmic phosphonate-binding protein [K02044]
- Daci_2675: phosphonate ABC transporter, periplasmic phosphonate-binding protein [K02044]
- Daci_3338: phosphonate ABC transporter, periplasmic phosphonate-binding protein [K02044]
- Daci_2674: phosphonate ABC transporter, inner membrane subunit [K02042]
- Daci_3336: phosphonate ABC transporter, inner membrane subunit [K02042]
- Daci_2409: phosphonate ABC transporter, ATPase subunit [K02041; EC 7.3.2.2]
- Daci_2676: phosphonate ABC transporter, ATPase subunit [K02041; EC 7.3.2.2]
- Daci_3337: ABC transporter related [K02041; EC 7.3.2.2]
- Daci_0070: extracellular solute-binding protein family 3 [K10001]
- Daci_1364: extracellular solute-binding protein family 3 [K10001]
- Daci_1366: polar amino acid ABC transporter, inner membrane subunit [K10002]
- Daci_1365: polar amino acid ABC transporter, inner membrane subunit [K10003]
- Daci_1367: ABC transporter related [K10004; EC 7.4.2.1]
- Daci_3606: extracellular solute-binding protein family 3 [K09969]
- Daci_3605: polar amino acid ABC transporter, inner membrane subunit [K09970]
- Daci_3604: polar amino acid ABC transporter, inner membrane subunit [K09971]
- Daci_4387: extracellular solute-binding protein family 3 [K10005]
- Daci_4388: polar amino acid ABC transporter, inner membrane subunit [K10006]
- Daci_4389: polar amino acid ABC transporter, inner membrane subunit [K10007]
- Daci_0029: Extracellular ligand-binding receptor [K01999]
- Daci_0077: Extracellular ligand-binding receptor [K01999]
- Daci_0182: Extracellular ligand-binding receptor [K01999]
- Daci_0264: Extracellular ligand-binding receptor [K01999]
- Daci_0572: Extracellular ligand-binding receptor [K01999]
- Daci_1070: Extracellular ligand-binding receptor [K01999]
- Daci_1155: conserved hypothetical protein [K01999]
- Daci_2197: Extracellular ligand-binding receptor [K01999]
- Daci_2318: putative substrate-binding periplasmic (pbp) ABC transporter protein [K01999]
- Daci_2382: putative transporter signal peptide protein [K01999]
- Daci_2551: Extracellular ligand-binding receptor [K01999]
- Daci_3025: Extracellular ligand-binding receptor [K01999]
- Daci_3307: Extracellular ligand-binding receptor [K01999]
- Daci_3308: extracellular ligand-binding receptor [K01999]
- Daci_3638: ABC branched chain amino acid family transporter, periplasmic ligand binding protein [K01999]
- Daci_4331: Extracellular ligand-binding receptor [K01999]
- Daci_4488: Extracellular ligand-binding receptor [K01999]
- Daci_4810: Extracellular ligand-binding receptor [K01999]
- Daci_4823: extracellular ligand-binding receptor [K01999]
- Daci_5162: putative substrate-binding periplasmic (pbp) ABC transporter protein [K01999]
- Daci_6023: ABC branched chain amino acid family transporter, periplasmic ligand binding protein [K01999]
- Daci_0031: inner-membrane translocator [K01997]
- Daci_0078: inner-membrane translocator [K01997]
- Daci_0260: inner-membrane translocator [K01997]
- Daci_0573: inner-membrane translocator [K01997]
- Daci_1157: inner-membrane translocator [K01997]
- Daci_2554: inner-membrane translocator [K01997]
- Daci_3026: inner-membrane translocator [K01997]
- Daci_3309: inner-membrane translocator [K01997]
- Daci_4332: inner-membrane translocator [K01997]
- Daci_4487: inner-membrane translocator [K01997]
- Daci_4820: inner-membrane translocator [K01997]
- Daci_5161: inner-membrane translocator [K01997]
- Daci_5354: inner-membrane translocator [K01997]
- Daci_6024: inner-membrane translocator [K01997]
- Daci_0030: inner-membrane translocator [K01998]
- Daci_0079: inner-membrane translocator [K01998]
- Daci_0261: inner-membrane translocator [K01998]
- Daci_0574: ABC transporter related [K01995]
- Daci_1156: inner-membrane translocator [K01998]
- Daci_2555: inner-membrane translocator [K01998]
- Daci_3310: inner-membrane translocator [K01998]
- Daci_4333: inner-membrane translocator [K01998]
- Daci_4486: inner-membrane translocator [K01998]
- Daci_4821: inner-membrane translocator [K01998]
- Daci_5160: inner-membrane translocator [K01998]
- Daci_5353: inner-membrane translocator [K01998]
- Daci_6025: inner-membrane translocator [K01998]
- Daci_0032: ABC transporter related [K01995]
- Daci_0080: ABC transporter related [K01995]
- Daci_0262: ABC transporter related [K01995]
- Daci_1158: ABC transporter related [K01995]
- Daci_2552: ABC transporter related [K01995]
- Daci_3028: ABC transporter related [K01995]
- Daci_3311: ABC transporter related [K01995]
- Daci_4334: ABC transporter related [K01995]
- Daci_4485: ABC transporter related [K01995]
- Daci_4818: ABC transporter related [K01995]
- Daci_5164: ABC transporter related [K01995]
- Daci_5352: ABC transporter related [K01995]
- Daci_6026: ABC transporter related [K01995]
- Daci_0028: ABC transporter related [K01996]
- Daci_0081: ABC transporter related [K01996]
- Daci_0263: ABC transporter related [K01996]
- Daci_0575: ABC transporter related [K01996]
- Daci_1154: ABC transporter related [K01996]
- Daci_2553: ABC transporter related [K01996]
- Daci_3312: ABC transporter related [K01996]
- Daci_4335: ABC transporter related [K01996]
- Daci_4484: ABC transporter related [K01996]
- Daci_4819: ABC transporter related [K01996]
- Daci_5163: ABC transporter related [K01996]
- Daci_5351: ABC transporter related [K01996]
- Daci_6027: ABC transporter related [K01996]
- Daci_1777: NLPA lipoprotein [K02073]
- Daci_1782: NLPA lipoprotein [K02073]
- Daci_1783: NLPA lipoprotein [K02073]
- Daci_2841: lipoprotein, YaeC family [K02073]
- Daci_3174: lipoprotein, YaeC family [K02073]
- Daci_4596: NLPA lipoprotein [K02073]
- Daci_4605: lipoprotein, YaeC family [K02073]
- Daci_5614: NLPA lipoprotein [K02073]
- Daci_1780: binding-protein-dependent transport systems inner membrane component [K02072]
- Daci_3173: binding-protein-dependent transport systems inner membrane component [K02072]
- Daci_4597: binding-protein-dependent transport systems inner membrane component [K02072]
- Daci_5612: binding-protein-dependent transport systems inner membrane component [K02072]
- Daci_1781: ABC transporter related [K02071]
- Daci_3172: ABC transporter related [K02071]
- Daci_4598: ABC transporter related [K02071]
- Daci_5613: ABC transporter related [K02071]
- Daci_0220: urea ABC transporter, urea binding protein [K11959]
- Daci_0221: urea ABC transporter, permease protein UrtB [K11960]
- Daci_0222: urea ABC transporter, permease protein UrtC [K11961]
- Daci_0223: urea ABC transporter, ATP-binding protein UrtD [K11962]
- Daci_0224: urea ABC transporter, ATP-binding protein UrtE [K11963]
- Daci_2973: extracellular solute-binding protein family 5 [K13893]
- Daci_2974: binding-protein-dependent transport systems inner membrane component [K13894]
- Daci_2975: binding-protein-dependent transport systems inner membrane component [K13895]
- Daci_2976: ABC transporter related [K13896]
- Daci_3150: periplasmic binding protein [K23185]
- Daci_3151: transport system permease protein [K23186]
- Daci_3152: transport system permease protein [K23187]
- Daci_3149: ABC transporter related [K23188; EC 7.2.2.17, 7.2.2.-]
- Daci_3113: putative cobalt transport system, periplasmic-binding protein [K10094]
- Daci_4601: BioY protein [K03523]
- Daci_4600: cobalt transport protein [K16783]
- Daci_4599: ABC transporter related [K16784; EC 7.6.2.-]
- Daci_1313: ABC-2 type transporter [K09690]
- Daci_1314: ABC transporter related [K09691; EC 7.5.2.14]
- Daci_5401: lipoprotein releasing system, transmembrane protein, LolC/E family [K09808]
- Daci_5400: lipoprotein releasing system, ATP-binding protein [K09810; EC 7.6.2.-]
- Daci_3538: permease YjgP/YjgQ family protein [K07091]
- Daci_3537: permease YjgP/YjgQ family protein [K11720]
- Daci_0673: ABC transporter related [K06861; EC 7.5.2.5]
- Daci_3393: lipid A ABC exporter, fused ATPase and inner membrane subunits MsbA [K11085; EC 7.5.2.6]
- Daci_3057: ABC transporter related [K13409]
- Daci_1349: ABC transporter related [K24821]
- Daci_1441: ABC transporter related [K18893]
- Daci_2079: ABC transporter related [K12541]
- Daci_2396: ABC transporter, CydDC cysteine exporter (CydDC-E) family, permease/ATP-binding protein CydC [K16012]
- Daci_2395: ABC transporter, CydDC cysteine exporter (CydDC-E) family, permease/ATP-binding protein CydD [K16013]
- Daci_2316: ABC transporter related [K05685; EC 7.6.2.-]
- Daci_3283: ABC transporter related [K05685; EC 7.6.2.-]
- Daci_4746: cyclic peptide transporter [K06160]
- Daci_4019: ABC transporter domain protein [K02471]
